Organism: Photobacterium profundum SS9, genome GCF_000196255.1 (Gammaproteobacteria); 11 of 11 orthologous groups of one pathway present.

- MurA, UDP-N-acetylglucosamine enolpyruvyl transferase (COG0766; EC 2.5.1.7): PBPR_RS16470 (WP_041394538.1, 419 aa)
- MurB, UDP-N-acetylmuramate dehydrogenase (COG0812; 1.3.1.98): PBPR_RS17480 (WP_011219967.1, 346 aa)
- MurC, UDP-N-acetylmuramate-alanine ligase (COG0773; EC 6.3.2.8): PBPR_RS01975 (WP_011217176.1, 452 aa), PBPR_RS16340 (WP_041394535.1, 486 aa)
- MurD, UDP-N-acetylmuramoylalanine-D-glutamate ligase (COG0771; EC 6.3.2.9): PBPR_RS16355 (WP_011219777.1, 447 aa)
- MurE, UDP-N-acetylmuramyl tripeptide synthase (COG0769; EC 6.3.2.13): PBPR_RS16370 (WP_011219780.1, 506 aa)
- MurF, UDP-N-acetylmuramyl pentapeptide synthase (COG0770; EC 6.3.2.10): PBPR_RS16365 (WP_011219779.1, 468 aa)
- Rfe, UDP-N-acetylmuramyl pentapeptide phosphotransferase/UDP-N-acetylglucosamine-1-phosphate transferase (COG0472; EC 2.7.8.13): PBPR_RS13550 (WP_011219319.1, 355 aa), PBPR_RS13600 (WP_011219329.1, 366 aa), PBPR_RS16360 (WP_011219778.1, 360 aa)
- MurG, UDP-N-acetylglucosamine:LPS N-acetylglucosamine transferase (COG0707; EC 2.4.1.227): PBPR_RS16345 (WP_041394825.1, 354 aa)
- MurI, Glutamate racemase (COG0796; EC 5.1.1.3): PBPR_RS17565 (WP_041394566.1, 263 aa)
- DdlA, D-alanine-D-alanine ligase (COG1181; EC 6.3.2.4): PBPR_RS09970 (WP_041394313.1, 304 aa), PBPR_RS23080 (WP_011220997.1, 330 aa)
- Alr, Alanine racemase (COG0787; EC 5.1.1.1): PBPR_RS16910 (WP_011219876.1, 359 aa), PBPR_RS17180 (WP_011219916.1, 404 aa), PBPR_RS28285 (WP_011221936.1, 405 aa)

Pathway or system: Mureine biosynthesis.
